Organism: Oryza meridionalis
Source: PlantRegMap
Method: promoter scan with the factor's binding motif, no further support

Genes with the motif in their promoter (420):
NCRNA_154 OMERI11G18540 OMERI10G14180 OMERI05G10550 NCRNA_1925 OMERI02G03240 OMERI09G10770 OMERI05G16400 OMERI03G20710 OMERI03G28230 OMERI05G22700 OMERI07G20430 OMERI11G08410 OMERI05G23080 OMERI06G21530 OMERI02G15390 OMERI07G07440 OMERI01G31930 OMERI08G00090 OMERI07G04920 OMERI04G12060 NCRNA_1674 OMERI05G04020 OMERI05G08370 OMERI03G06580
OMERI09G01980 NCRNA_257 OMERI05G17390 OMERI06G21310 OMERI01G32810 OMERI01G38760 OMERI07G02920 OMERI11G08190 OMERI02G03110 OMERI09G11160 OMERI09G03140 OMERI03G35790 OMERI12G06670 OMERI04G10380 OMERI06G11650 OMERI03G03450 OMERI03G29230 OMERI05G20690 OMERI02G13640 OMERI08G14300 OMERI04G07870 OMERI01G14280 OMERI02G26770 OMERI10G01200 NCRNA_857
OMERI12G05610 NCRNA_30 OMERI10G12690 OMERI09G03470 OMERI06G04830 OMERI07G05340 OMERI01G18900 OMERI08G05580 OMERI04G21850 OMERI11G02120 OMERI01G10890 OMERI04G01400 OMERI05G15970 OMERI05G19210 OMERI07G04970 OMERI11G15690 OMERI03G31180 OMERI10G13520 OMERI06G10090 OMERI03G03790 OMERI10G03090 OMERI03G06460 OMERI08G08680 OMERI09G01000 OMERI04G13970
OMERI04G03660 OMERI01G12180 OMERI02G24360 OMERI11G14160 OMERI01G08400 OMERI01G32620 OMERI09G06820 OMERI07G05680 OMERI09G09610 OMERI03G32060 OMERI12G09190 OMERI01G11150 OMERI03G08280 NCRNA_1078 OMERI02G16950 OMERI03G23130 OMERI09G00830 OMERI01G40190 OMERI04G26030 OMERI01G17490 OMERI01G35540 OMERI08G15350 OMERI11G09310 OMERI02G16100 OMERI01G18750
OMERI08G17590 NCRNA_1696 NCRNA_391 OMERI11G06560 OMERI05G07390 OMERI06G04490 OMERI06G20820 OMERI12G08480 OMERI03G18170 OMERI04G23870 OMERI03G07270 OMERI03G15910 OMERI06G21990 OMERI10G07810 OMERI11G11430 OMERI08G16600 OMERI11G01150 OMERI07G05380 OMERI06G13590 OMERI06G03780 NCRNA_7012 OMERI01G27890 OMERI02G06080 OMERI01G11480 OMERI03G01690
OMERI10G01900 OMERI04G24820 NCRNA_1351 OMERI11G04670 OMERI01G00120 OMERI07G09700 OMERI04G07090 OMERI01G18780 OMERI09G11170 OMERI10G11120 OMERI06G09410 OMERI04G15720 OMERI08G08030 OMERI04G04980 OMERI10G01180 OMERI12G06780 OMERI02G00520 OMERI12G11440 OMERI11G13210 OMERI03G13590 OMERI10G00610 OMERI05G20010 OMERI09G02400 OMERI02G30940 OMERI01G09580
OMERI08G12010 OMERI01G03830 OMERI01G34480 OMERI07G00550 OMERI05G18180 OMERI04G19850 OMERI06G20040 OMERI08G08020 OMERI02G04510 OMERI01G23370 OMERI06G15770 OMERI11G04280 OMERI02G13370 OMERI01G36140 OMERI04G23490 OMERI02G30560 OMERI05G17890 OMERI06G24810 OMERI03G17520 OMERI01G34500 OMERI07G04710 OMERI11G14960 OMERI06G20950 OMERI06G14490 OMERI09G10180
OMERI04G13780 OMERI07G05320 NCRNA_731 OMERI05G19170 OMERI09G03300 OMERI06G21280 OMERI01G20010 OMERI03G08930 OMERI11G18920 OMERI08G00460 OMERI08G17120 NCRNA_1172 OMERI04G14820 OMERI06G25510 OMERI02G22210 OMERI07G01310 OMERI06G02670 OMERI08G03980 OMERI04G25970 OMERI01G21790 OMERI01G41350 OMERI07G03520 OMERI08G03670 OMERI12G12770 OMERI04G05740
OMERI01G05700 OMERI10G07220 OMERI02G08170 OMERI06G16590 OMERI01G24720 OMERI01G29170 OMERI08G17600 OMERI10G12800 OMERI09G10560 OMERI03G09150 OMERI05G09110 OMERI01G27360 OMERI03G37880 OMERI11G14830 OMERI03G09540 OMERI06G01000 OMERI04G18420 OMERI01G10140 OMERI09G02310 OMERI09G09870 OMERI03G01820 OMERI02G25340 OMERI07G04470 OMERI12G09200 OMERI01G20880
OMERI06G21980 OMERI07G10190 OMERI01G03120 OMERI09G14900 OMERI06G26630 OMERI06G06600 OMERI07G01380 OMERI04G10120 OMERI08G16260 OMERI02G32510 OMERI03G30410 OMERI08G11240 OMERI04G11190 OMERI03G25780 OMERI10G11390 OMERI10G02750 OMERI02G04810 OMERI03G14440 OMERI02G05880 OMERI07G12310 OMERI03G11380 OMERI02G33590 OMERI03G14610 OMERI08G10260 OMERI08G13740
OMERI01G19900 OMERI03G35070 OMERI03G15310 OMERI12G04440 OMERI01G25350 OMERI01G19830 OMERI11G12270 OMERI05G01350 OMERI08G06460 OMERI01G39210 OMERI05G21750 OMERI12G03630 OMERI01G00430 TRNA_225 OMERI03G16660 OMERI09G06790 OMERI06G05120 OMERI02G35890 OMERI06G00810 NCRNA_97 OMERI06G03770 OMERI02G28560 OMERI10G13990 OMERI01G10830 OMERI06G08340
OMERI03G10020 OMERI10G01830 OMERI02G24820 OMERI07G18660 OMERI05G03360 OMERI02G33310 OMERI04G09770 OMERI06G24600 OMERI10G09270 OMERI02G18950 OMERI05G20550 OMERI03G26880 OMERI01G20850 OMERI02G12130 OMERI07G19060 OMERI01G26870 OMERI01G22710 OMERI10G07310 OMERI06G05710 OMERI06G04280 OMERI08G13170 OMERI06G25910 OMERI03G35390 OMERI10G03810 OMERI02G26970
NCRNA_231 OMERI01G16500 OMERI06G05700 OMERI03G21290 OMERI04G18570 OMERI05G09410 OMERI07G07770 OMERI03G29240 OMERI01G18300 OMERI02G31080 OMERI06G16560 OMERI12G01990 OMERI02G32900 OMERI05G19270 OMERI02G25260 OMERI09G14180 OMERI10G07230 OMERI03G12100 OMERI03G05510 OMERI06G23110 OMERI05G01170 OMERI08G18710 OMERI09G12810 OMERI09G10330 NCRNA_153
OMERI05G06690 OMERI01G06730 OMERI01G14850 OMERI06G00600 OMERI04G10040 OMERI03G22580 OMERI09G08800 OMERI02G21490 OMERI02G33610 OMERI03G14840 OMERI10G11970 OMERI07G00660 OMERI03G00950 OMERI05G18040 OMERI08G01550 OMERI02G35140 OMERI12G10520 OMERI03G07860 OMERI10G03610 OMERI06G08590 OMERI01G12220 OMERI11G08930 OMERI02G11200 OMERI01G22790 OMERI01G40040
OMERI03G23280 OMERI05G16320 OMERI04G10170 OMERI04G19350 OMERI02G09120 OMERI01G28480 OMERI01G10110 OMERI03G00860 OMERI02G23580 OMERI01G28980 OMERI07G03770 OMERI03G05220 OMERI04G07260 OMERI01G40230 OMERI12G04010 OMERI01G15960 OMERI02G02070 OMERI09G00840 OMERI06G03840 OMERI06G05240 OMERI02G17450 OMERI02G34400 OMERI05G22900 OMERI04G06650 OMERI10G07970
OMERI08G04880 OMERI02G35090 OMERI02G19960 OMERI07G13520 OMERI12G12000 OMERI03G03820 OMERI06G10980 OMERI06G15970 OMERI03G16800 OMERI04G15280 OMERI01G15050 OMERI07G09770 OMERI01G36090 OMERI06G01540 OMERI03G36990 OMERI07G06890 OMERI01G26330 OMERI07G15950 OMERI02G02640 OMERI01G26930 OMERI01G26500 OMERI09G08780 OMERI11G05560 OMERI09G12770 OMERI07G05690
OMERI06G09590 OMERI10G02170 OMERI09G12930 OMERI11G10640 OMERI02G06110 OMERI03G19570 OMERI02G01070 OMERI02G15470 OMERI05G21070 OMERI06G08450 OMERI07G08360 OMERI05G03070 OMERI05G23710 OMERI06G22790 OMERI02G26640 OMERI02G16810 OMERI03G36100 OMERI01G06220 OMERI08G00450 OMERI12G04510

Regulon: OMERI02G35350 targets
